A KEGG organism pathway
Organism: Breoghania sp. L-A4 (Prokaryotes > Bacteria > Alphaproteobacteria > Breoghania)
Genes are placed on KEGG's reference pathway by orthology. The organism may not use every step.

Reaction sequence 1
1. Pyruvate + Thiamin diphosphate => 2-(alpha-Hydroxyethyl)thiamine diphosphate. Pyruvate + Thiamin diphosphate <=> 2-(alpha-Hydroxyethyl)thiamine diphosphate + CO2 (R00014, EC 1.2.4.1). Catalysed by pyruvate dehydrogenase E1 component subunit alpha: pdhA (D1F64_11040); pyruvate dehydrogenase E1 component subunit beta: D1F64_11045.
2. 2-(alpha-Hydroxyethyl)thiamine diphosphate + Enzyme N6-(lipoyl)lysine <=> [Dihydrolipoyllysine-residue acetyltransferase] S-acetyldihydrolipoyllysine + Thiamin diphosphate (R03270, EC 1.2.4.1). Catalysed by pyruvate dehydrogenase E1 component subunit alpha: pdhA; pyruvate dehydrogenase E1 component subunit beta: D1F64_11045.
3. [Dihydrolipoyllysine-residue acetyltransferase] S-acetyldihydrolipoyllysine <=> Acetyl-CoA + Enzyme N6-(dihydrolipoyl)lysine. Acetyl-CoA + Enzyme N6-(dihydrolipoyl)lysine <=> CoA + [Dihydrolipoyllysine-residue acetyltransferase] S-acetyldihydrolipoyllysine (R02569, EC 2.3.1.12). Catalysed by pyruvate dehydrogenase E2 component (dihydrolipoyllysine-residue acetyltransferase): D1F64_10205, D1F64_11050.
  Alternative to steps 1-3: Pyruvate => Acetyl-CoA. Pyruvate + CoA + NAD+ <=> Acetyl-CoA + CO2 + NADH + H+ (R00209, EC 1.2.1.104). Catalysed by pyruvate dehydrogenase E1 component subunit alpha: pdhA; pyruvate dehydrogenase E1 component subunit beta: D1F64_11045; dihydrolipoyl dehydrogenase: D1F64_01900; pyruvate dehydrogenase E2 component (dihydrolipoyllysine-residue acetyltransferase): D1F64_10205, D1F64_11050.
4. Enzyme N6-(dihydrolipoyl)lysine <=> Enzyme N6-(lipoyl)lysine. Enzyme N6-(dihydrolipoyl)lysine + NAD+ <=> Enzyme N6-(lipoyl)lysine + NADH + H+ (R07618, EC 1.8.1.4). Catalysed by dihydrolipoyl dehydrogenase: D1F64_01900.

Reaction sequence 2 (genes listed for only part of it)
1. Oxaloacetate => Phosphoenolpyruvate. ATP + Oxaloacetate <=> ADP + Phosphoenolpyruvate + CO2 (R00341, EC 4.1.1.49). Catalysed by phosphoenolpyruvate carboxykinase (ATP): D1F64_02180.
2. Phosphoenolpyruvate <=> 2-Phospho-D-glycerate. 2-Phospho-D-glycerate <=> Phosphoenolpyruvate + H2O (R00658, EC 4.2.1.11). Catalysed by enolase 1/2/3: D1F64_11535.
3. 2-Phospho-D-glycerate <=> 3-Phospho-D-glycerate (R01518, EC 5.4.2.11). Catalysed by 2,3-bisphosphoglycerate-dependent phosphoglycerate mutase: D1F64_01720.
4. 3-Phospho-D-glycerate <=> 3-Phospho-D-glyceroyl phosphate. ATP + 3-Phospho-D-glycerate <=> ADP + 3-Phospho-D-glyceroyl phosphate (R01512, EC 2.7.2.3). Catalysed by phosphoglycerate kinase: D1F64_19655.
5. 3-Phospho-D-glyceroyl phosphate <=> D-Glyceraldehyde 3-phosphate. D-Glyceraldehyde 3-phosphate + Orthophosphate + NAD+ <=> 3-Phospho-D-glyceroyl phosphate + NADH + H+ (R01061, EC 1.2.1.12). Catalysed by glyceraldehyde 3-phosphate dehydrogenase (phosphorylating): gap (D1F64_19650).
6. D-Glyceraldehyde 3-phosphate <=> Glycerone phosphate. Reaction R01015. No gene is listed for this step.
7. Glycerone phosphate + D-Glyceraldehyde 3-phosphate <=> D-Fructose 1,6-bisphosphate. D-Fructose 1,6-bisphosphate <=> Glycerone phosphate + D-Glyceraldehyde 3-phosphate (R01068, EC 4.1.2.13). Catalysed by fructose-bisphosphate aldolase, class I: D1F64_19660; fructose-bisphosphate aldolase, class II: D1F64_20625.
8. D-Fructose 1,6-bisphosphate => D-Fructose 6-phosphate. D-Fructose 1,6-bisphosphate + H2O <=> D-Fructose 6-phosphate + Orthophosphate (R00762, EC 3.1.3.11). Catalysed by fructose-1,6-bisphosphatase II / sedoheptulose-1,7-bisphosphatase: glpX (D1F64_14120).

Reaction sequence 3 (genes listed for only part of it)
1. alpha-D-Glucose => alpha-D-Glucose 6-phosphate. ATP + alpha-D-Glucose <=> ADP + alpha-D-Glucose 6-phosphate (R01786, EC 2.7.1.2). Catalysed by glucokinase: D1F64_03000, glk (D1F64_18470).
2. alpha-D-Glucose 6-phosphate <=> D-Fructose 6-phosphate. Reaction R13199. No gene is listed for this step.
3. D-Fructose 6-phosphate => D-Fructose 1,6-bisphosphate. Reaction R00756 or R05805. No gene is listed for this step.
4. D-Fructose 1,6-bisphosphate <=> Glycerone phosphate + D-Glyceraldehyde 3-phosphate. Reaction R01068 (D1F64_19660, D1F64_20625), as in step 7 of reaction sequence 2.
5. Glycerone phosphate <=> D-Glyceraldehyde 3-phosphate. Reaction R01015. No gene is listed for this step.
6. D-Glyceraldehyde 3-phosphate <=> 3-Phospho-D-glyceroyl phosphate. Reaction R01061 (gap), as in step 5 of reaction sequence 2.
7. 3-Phospho-D-glyceroyl phosphate <=> 3-Phospho-D-glycerate. Reaction R01512 (D1F64_19655), as in step 4 of reaction sequence 2.
8. 3-Phospho-D-glycerate <=> 2-Phospho-D-glycerate. Reaction R01518 (D1F64_01720), as in step 3 of reaction sequence 2.
9. 2-Phospho-D-glycerate <=> Phosphoenolpyruvate. Reaction R00658 (D1F64_11535), as in step 2 of reaction sequence 2.
10. Phosphoenolpyruvate => Pyruvate. ATP + Pyruvate <=> ADP + Phosphoenolpyruvate (R00200, EC 2.7.1.40). Catalysed by pyruvate kinase: pyk (D1F64_19890).

Further reactions
  alpha-D-Glucose <=> beta-D-Glucose (R01602, EC 5.1.3.3). Catalysed by aldose 1-epimerase: D1F64_01015.
  beta-D-Glucose => beta-D-Glucose 6-phosphate. ATP + beta-D-Glucose <=> ADP + beta-D-Glucose 6-phosphate (R01600, EC 2.7.1.2). Catalysed by glucokinase: D1F64_03000, glk.
  Pyruvate <=> Phosphoenolpyruvate. ATP + Pyruvate + H2O <=> AMP + Phosphoenolpyruvate + Orthophosphate (R00199, EC 2.7.9.2). Catalysed by pyruvate, water dikinase: D1F64_18475.
  Pyruvate <=> Phosphoenolpyruvate. ATP + Pyruvate + Orthophosphate <=> AMP + Phosphoenolpyruvate + Diphosphate (R00206, EC 2.7.9.1). Catalysed by pyruvate, orthophosphate dikinase: D1F64_15255.
  Acetate => Acetyl-CoA. ATP + Acetate + CoA <=> AMP + Diphosphate + Acetyl-CoA (R00235, EC 6.2.1.1). Catalysed by acetyl-CoA synthetase: acs (D1F64_00260), D1F64_18960, D1F64_22800.
  Acetaldehyde <=> Acetate. Acetaldehyde + NADP+ + H2O <=> Acetate + NADPH + H+ (R00711, EC 1.2.1.-). Catalysed by aldehyde dehydrogenase: D1F64_16815.
  Ethanol <=> Acetaldehyde. Ethanol + NAD+ <=> Acetaldehyde + NADH + H+ (R00754, EC 1.1.1.1). Catalysed by S-(hydroxymethyl)glutathione dehydrogenase / alcohol dehydrogenase: D1F64_06435; alcohol dehydrogenase, propanol-preferring: D1F64_11700, D1F64_16720.
  D-Glucose 1-phosphate => alpha-D-Glucose. D-Glucose 1-phosphate + H2O <=> alpha-D-Glucose + Orthophosphate (R00947, EC 3.1.3.10). Catalysed by glucose-1-phosphatase: D1F64_04755.
  D-Glucose 1-phosphate <=> alpha-D-Glucose 6-phosphate (R00959, EC 5.4.2.2). Catalysed by phosphomannomutase / phosphoglucomutase: D1F64_01020.

Compounds on the reference map, across all species
Pyruvate; Acetyl-CoA; D-Glucose; Acetate; Oxaloacetate; Thiamin diphosphate; Phosphoenolpyruvate; Acetaldehyde; D-Fructose 6-phosphate; D-Glucose 1-phosphate; Glycerone phosphate; D-Glyceraldehyde 3-phosphate; (S)-Lactate; 3-Phospho-D-glycerate; beta-D-Glucose; 3-Phospho-D-glyceroyl phosphate; alpha-D-Glucose; D-Fructose 1,6-bisphosphate; Ethanol; 2-Phospho-D-glycerate; alpha-D-Glucose 6-phosphate; 2,3-Bisphospho-D-glycerate; beta-D-Glucose 6-phosphate; Salicin; 2-(alpha-Hydroxyethyl)thiamine diphosphate; Arbutin; Arbutin 6-phosphate; Salicin 6-phosphate; Enzyme N6-(lipoyl)lysine; Enzyme N6-(dihydrolipoyl)lysine; [Dihydrolipoyllysine-residue acetyltransferase] S-acetyldihydrolipoyllysine

The pathway described above: Glycolysis / Gluconeogenesis - Breoghania sp. L-A4
KEGG pathway brn00010
Class: Metabolism > Carbohydrate metabolism

Glycolysis is the process of converting glucose into pyruvate and generating small amounts of ATP (energy) and NADH (reducing power). It is a central pathway that produces important precursor metabolites: six-carbon compounds of glucose-6P and fructose-6P and three-carbon compounds of glycerone-P, glyceraldehyde-3P, glycerate-3P, phosphoenolpyruvate, and pyruvate. Acetyl-CoA, another important precursor metabolite, is produced by oxidative decarboxylation of pyruvate. When the enzyme genes of this pathway are examined in completely sequenced genomes, the reaction steps of three-carbon compounds from glycerone-P to pyruvate form a conserved core module, which is found in almost all organisms and which sometimes contains operon structures in bacterial genomes. Gluconeogenesis is a synthesis pathway of glucose from noncarbohydrate precursors. It is essentially a reversal of glycolysis with minor variations of alternative paths.

Modules complete in this genome
  Pyruvate oxidation, pyruvate => acetyl-CoA (M00307)

Related pathways
  Citrate cycle (TCA cycle); Pentose phosphate pathway; Starch and sucrose metabolism; Pyruvate metabolism; Propanoate metabolism; Carbon fixation by Calvin cycle
